FMN biosynthesis in Novosphingobium piscinae

Class: Cofactor biosynthesis. Proteins placed by automatic annotation (unreviewed entries).

Sub-pathway: FMN from riboflavin (ATP route)
Step 1 of 1: riboflavin kinase (EC 2.7.1.26); FAD synthase (EC 2.7.7.2). Genes: H7F53_14115 (A0A7X1KR27)
  riboflavin + ATP = FMN + ADP + H(+) [RHEA:14357]
  FMN + ATP + H(+) = FAD + diphosphate [RHEA:17237]
